Organism: Tichodroma muraria. Proteins placed by automatic annotation (unreviewed entries).

Sub-pathway: D-fructose 6-phosphate from N-acetylneuraminate
Step 4 of 5: N-acetylglucosamine-6-phosphate deacetylase (EC 3.5.1.25). Genes: Amdhd2 (TICMUR_R01561, A0A850ZJE5)
  N-acetyl-D-glucosamine 6-phosphate + H2O = D-glucosamine 6-phosphate + acetate [RHEA:22936]

Pathway: N-acetylneuraminate degradation (amino-sugar metabolism) in Tichodroma muraria.
